Pyridoxine 5'-phosphate biosynthesis in Limnohabitans planktonicus II-D5

Class: Cofactor biosynthesis. Proteins placed by automatic annotation (unreviewed entries).

Sub-pathway: pyridoxine 5'-phosphate from D-erythrose 4-phosphate
Step 3 of 5: phosphoserine transaminase (EC 2.6.1.52). Genes: serC (H663_005530, A0A2T7UFK6)
  O-phospho-L-serine + 2-oxoglutarate = 3-phosphooxypyruvate + L-glutamate [RHEA:14329]
  4-(phosphooxy)-L-threonine + 2-oxoglutarate = (R)-3-hydroxy-2-oxo-4-phosphooxybutanoate + L-glutamate [RHEA:16573]
Step 3 of 5: phosphoserine transaminase (EC 2.6.1.52). Genes: serC (H663_013540, A0A2T7UBW5)
  4-(phosphooxy)-L-threonine + 2-oxoglutarate = (R)-3-hydroxy-2-oxo-4-phosphooxybutanoate + L-glutamate [RHEA:16573]
  O-phospho-L-serine + 2-oxoglutarate = 3-phosphooxypyruvate + L-glutamate [RHEA:14329]
Step 5 of 5: pyridoxine 5'-phosphate synthase (EC 2.6.99.2). Genes: pdxJ (H663_016150, A0A2T7UAC4)
  3-amino-2-oxopropyl phosphate + 1-deoxy-D-xylulose 5-phosphate = pyridoxine 5'-phosphate + phosphate + 2 H2O + H(+) [RHEA:15265]
